Pathway: Riboflavin metabolism - Candidatus Puniceispirillum marinum
KEGG pathway apb00740
Organism: Candidatus Puniceispirillum marinum (Prokaryotes > Bacteria > Alphaproteobacteria > Puniceispirillum)
Projected from a reference pathway through KEGG orthologs, so not all of it need apply to this organism.
Only part of this genome's gene assignments is listed here.
Class: Metabolism > Metabolism of cofactors and vitamins

Riboflavin biosynthesis, plants and bacteria, GTP => riboflavin/FMN/FAD (module M00125, partly present):
1. GTP => 2,5-Diamino-6-(5-phospho-D-ribosylamino)pyrimidin-4(3H)-one. GTP + 4 H2O <=> Formate + 2,5-Diamino-6-(5-phospho-D-ribosylamino)pyrimidin-4(3H)-one + 2 Orthophosphate (R00425, EC 3.5.4.25). Catalysed by GTP cyclohydrolase II: SAR116_1657; 3,4-dihydroxy 2-butanone 4-phosphate synthase / GTP cyclohydrolase II: SAR116_0165.
2. 2,5-Diamino-6-(5-phospho-D-ribosylamino)pyrimidin-4(3H)-one => 5-Amino-6-(5'-phosphoribosylamino)uracil. 2,5-Diamino-6-(5-phospho-D-ribosylamino)pyrimidin-4(3H)-one + H2O <=> 5-Amino-6-(5'-phosphoribosylamino)uracil + Ammonia (R03459, EC 3.5.4.26). Catalysed by diaminohydroxyphosphoribosylaminopyrimidine deaminase / 5-amino-6-(5-phosphoribosylamino)uracil reductase: SAR116_0163.
3. 5-Amino-6-(5'-phosphoribosylamino)uracil => 5-Amino-6-(5'-phospho-D-ribitylamino)uracil. 5-Amino-6-(5'-phospho-D-ribitylamino)uracil + NADP+ <=> 5-Amino-6-(5'-phosphoribosylamino)uracil + NADPH + H+ (R03458, EC 1.1.1.193). Catalysed by diaminohydroxyphosphoribosylaminopyrimidine deaminase / 5-amino-6-(5-phosphoribosylamino)uracil reductase: SAR116_0163.
4. 5-Amino-6-(5'-phospho-D-ribitylamino)uracil => 5-Amino-6-(1-D-ribitylamino)uracil. Reaction R07280.
5. New starting compound: D-Ribulose 5-phosphate => L-3,4-Dihydroxybutan-2-one 4-phosphate. D-Ribulose 5-phosphate <=> L-3,4-Dihydroxybutan-2-one 4-phosphate + Formate (R07281, EC 4.1.99.12). Catalysed by 3,4-dihydroxy 2-butanone 4-phosphate synthase / GTP cyclohydrolase II: SAR116_0165.
6. 5-Amino-6-(1-D-ribitylamino)uracil + L-3,4-Dihydroxybutan-2-one 4-phosphate => 6,7-Dimethyl-8-(D-ribityl)lumazine. 5-Amino-6-(1-D-ribitylamino)uracil + L-3,4-Dihydroxybutan-2-one 4-phosphate <=> 6,7-Dimethyl-8-(D-ribityl)lumazine + 2 H2O + Orthophosphate (R04457, EC 2.5.1.78). Catalysed by 6,7-dimethyl-8-ribityllumazine synthase: SAR116_0166.
7. 6,7-Dimethyl-8-(D-ribityl)lumazine => Riboflavin. 2 6,7-Dimethyl-8-(D-ribityl)lumazine <=> Riboflavin + 5-Amino-6-(1-D-ribitylamino)uracil (R00066, EC 2.5.1.9). Catalysed by riboflavin synthase: SAR116_0164.
8. Riboflavin => FMN. ATP + Riboflavin <=> ADP + FMN (R00549, EC 2.7.1.26). Catalysed by riboflavin kinase / FMN adenylyltransferase: SAR116_1145.
9. FMN => FAD. ATP + FMN <=> Diphosphate + FAD (R00161, EC 2.7.7.2). Catalysed by riboflavin kinase / FMN adenylyltransferase: SAR116_1145.
